# Phenylalanine metabolism - Geobacillus thermocatenulatus
KEGG pathway gtm00360
Organism: Geobacillus thermocatenulatus (Prokaryotes > Bacteria > Bacilli > Geobacillus)
The steps and any description are KEGG's general ones. This genome's genes are matched to them by orthology.
Class: Metabolism > Amino acid metabolism

Phenylacetate degradation, phenylaxetate => acetyl-CoA/succinyl-CoA (module M00878, partly present):
1) Phenylacetic acid => Phenylacetyl-CoA. ATP + Phenylacetic acid + CoA <=> AMP + Diphosphate + Phenylacetyl-CoA (R02539, EC 6.2.1.30). Catalysed by phenylacetate-CoA ligase: GT3921_09350.
2) Phenylacetyl-CoA => 2-(1,2-Epoxy-1,2-dihydrophenyl)acetyl-CoA. Phenylacetyl-CoA + Oxygen + NADPH + H+ <=> 2-(1,2-Epoxy-1,2-dihydrophenyl)acetyl-CoA + H2O + NADP+ (R09838, EC 1.14.13.149). Catalysed by ring-1,2-phenylacetyl-CoA epoxidase subunit PaaA: GT3921_09355; ring-1,2-phenylacetyl-CoA epoxidase subunit PaaB: GT3921_09360; ring-1,2-phenylacetyl-CoA epoxidase subunit PaaC: GT3921_09365; ring-1,2-phenylacetyl-CoA epoxidase subunit PaaD: GT3921_09370.
3) 2-(1,2-Epoxy-1,2-dihydrophenyl)acetyl-CoA <=> 2-Oxepin-2(3H)-ylideneacetyl-CoA (R09837, EC 5.3.3.18). Catalysed by 2-(1,2-epoxy-1,2-dihydrophenyl)acetyl-CoA isomerase: GT3921_09385, GT3921_10995.
4) 2-Oxepin-2(3H)-ylideneacetyl-CoA => 3-Oxo-5,6-dehydrosuberyl-CoA semialdehyde. Reaction R09836. No gene is listed for this step.
5) 3-Oxo-5,6-dehydrosuberyl-CoA semialdehyde => 3-Oxo-5,6-dehydrosuberyl-CoA. Reaction R09820. No gene is listed for this step.
6) 3-Oxo-5,6-dehydrosuberyl-CoA => 5-Carboxy-2-pentenoyl-CoA. 3-Oxo-5,6-dehydrosuberyl-CoA + CoA <=> 5-Carboxy-2-pentenoyl-CoA + Acetyl-CoA (R09839, EC 2.3.1.223). Catalysed by 2-(1,2-epoxy-1,2-dihydrophenyl)acetyl-CoA isomerase: GT3921_09385, GT3921_10995.
7) 5-Carboxy-2-pentenoyl-CoA => (3S)-3-Hydroxyadipyl-CoA. 5-Carboxy-2-pentenoyl-CoA + H2O <=> (3S)-3-Hydroxyadipyl-CoA (R06942, EC 4.2.1.17). Catalysed by enoyl-CoA hydratase: GT3921_09380.
8) (3S)-3-Hydroxyadipyl-CoA => 3-Oxoadipyl-CoA. (3S)-3-Hydroxyadipyl-CoA + NAD+ <=> 3-Oxoadipyl-CoA + NADH + H+ (R06941, EC 1.1.1.157). Catalysed by 3-hydroxybutyryl-CoA dehydrogenase: GT3921_01985, GT3921_09395, GT3921_12925.
9) 3-Oxoadipyl-CoA => Succinyl-CoA. Reaction R00829. No gene is listed for this step.

Further reactions:
* Phenylacetyl-CoA => Phenylacetic acid. Phenylacetyl-CoA + H2O <=> Phenylacetic acid + CoA (R09840, EC 3.1.2.-). Catalysed by acyl-CoA thioesterase: GT3921_12685.
* Phenylpyruvate <=> L-Phenylalanine. L-Phenylalanine + 2-Oxoglutarate <=> Phenylpyruvate + L-Glutamate (R00694, EC 2.6.1.1, 2.6.1.9). Catalysed by aspartate aminotransferase: GT3921_08645; histidinol-phosphate aminotransferase: GT3921_08515.
* D-Phenylalanine <=> Phenylpyruvate. D-Phenylalanine + 2-Oxoglutarate <=> Phenylpyruvate + D-Glutamate (R01582, EC 2.6.1.21). Catalysed by D-alanine transaminase: GT3921_16215.
* L-Phenylalanine <=> Phenylpyruvate. L-Phenylalanine + H2O + NAD+ <=> Phenylpyruvate + Ammonia + NADH + H+ (R00688, EC 1.4.1.20). Catalysed by phenylalanine dehydrogenase: GT3921_09425.
* L-Phenylalanine => Phenylpyruvate. L-Phenylalanine + H2O + Oxygen <=> Phenylpyruvate + Ammonia + Hydrogen peroxide (R00689, EC 1.4.3.2). Catalysed by L-amino-acid oxidase: GT3921_18045.
* 2-Phenylacetamide => Phenylacetic acid. 2-Phenylacetamide + H2O <=> Phenylacetic acid + Ammonia (R02540, EC 3.5.1.4). Catalysed by amidase: GT3921_08175.
* L-Phenylalanine => 2-Phenylacetamide. L-Phenylalanine + Oxygen <=> 2-Phenylacetamide + CO2 (R00698, EC 1.11.1.21). Catalysed by catalase-peroxidase: GT3921_10920.
